Purine salvage in Laceyella sacchari FBKL4.010

Genome GCA_002893785.1 (Bacilli); 3 of 5 orthologous groups present.

- XapA, Purine nucleoside phosphorylase (COG0005; EC 2.4.2.1): C1X05_06850 (AUS08581.1, 273 aa), C1X05_06855 (AUS08582.1, 274 aa)
  (1) a purine D-ribonucleoside + phosphate = a purine nucleobase + alpha-D-ribose 1-phosphate. (2) a purine 2'-deoxy-D-ribonucleoside + phosphate = a purine nucleobase + 2-deoxy-alpha-D-ribose 1-phosphate
- Apt, Adenine/guanine phosphoribosyltransferases (COG0503; EC 2.4.2.7): C1X05_00785 (AUS07531.1, 271 aa), C1X05_06275 (AUS08473.1, 171 aa), C1X05_09485 (AUS09055.1, 191 aa)
  AMP + diphosphate = 5-phospho-alpha-D-ribose 1-diphosphate + adenine
- HptA, Hypoxanthine-guanine phosphoribosyltransferase (COG0634; EC 2.4.2.8): C1X05_00905 (AUS07553.1, 178 aa)
  IMP + diphosphate = hypoxanthine + 5-phospho-alpha-D-ribose 1-diphosphate
Not found in this genome: DeoD (COG0813), Hpt1 (COG2236)
